Phytic acid biosynthesis (lipid-independent)

Organism: Populus trichocarpa
Source: Plant Reactome R-PTI-1119434; GO: obsolete myo-inositol hexakisphosphate biosynthetic process, lipid-independent (GO:0033548)

Inferred computationally, by protein orthology, from the curated rice pathway; names of forms and residue numbers follow that pathway's proteins.

Part of: Phytic acid biosynthesis

Steps, following the curated links (steps without a link are placed after those that make their inputs):

(1) Conversion of InsP3 into InsP4
Reaction: I(3,4,6)P3 + ATP => I(3,4,5,6)P4 + ADP
Takes place in: cytosol
Catalysed by: ITPK, inositol-1,3,4-trisphosphate 5-kinase activity (EC 2.7.1.159)
Where:
  I(3,4,6)P3 = 1D-myo-inositol 3,4,6-trisphosphate
  I(3,4,5,6)P4 = 1D-myo-inositol 3,4,5,6-tetrakisphosphate(8-)
  ITPK = any of LOC7469654, Homologues of ITPK5, LOC7472542
  Homologues of ITPK5 = any of LOC7491867, LOC18094146, LOC18108288
Leads to: step 2

(2) Conversion of InsP4 into InsP5
Reaction: I(3,4,5,6)P4 + ATP => I(1,3,4,5,6)P5 + ADP
Takes place in: cytosol
Catalysed by: ITPK, inositol-3,4,5,6-tetrakisphosphate 1-kinase activity (EC 2.7.1.134)
Where:
  I(1,3,4,5,6)P5 = myo-inositol 1,3,4,5,6-pentakisphosphate(10-)

(3) Conversion of Glu-6P into Inositol-3P
Reaction: Glc6P => I3P
Takes place in: cytosol
Catalysed by: Homologues of MIPS1, inositol-3-phosphate synthase activity (EC 5.5.1.4)
Where:
  Glc6P = D-glucopyranose 6-phosphate
  I3P = 1D-myo-inositol 3-phosphate
  Homologues of MIPS1 = any of LOC7456922, LOC7477098

(4) Conversion of Inositol-3P into Myo-Inositol
Reaction: I3P + H2O => Ins + Pi
Takes place in: cytosol
Catalysed by: Homologues of IMP-1, inositol monophosphate 1-phosphatase activity (EC 3.1.3.25)
Where:
  Ins = myo-inositol
  Homologues of IMP-1 = any of Potri.010G156500.v4.1, LOC7455821, LOC7458515, LOC112323239

Genes (11): LOC112323239, LOC18094146, LOC18108288, LOC7455821, LOC7456922, LOC7458515, LOC7469654, LOC7472542, LOC7477098, LOC7491867, Potri.010G156500.v4.1